Subunit: IZUMO1
Organism: Homo sapiens

Predicted complexes listed under this subunit:
IZUMO1, SLC39A11 [hu.MAP2]